1,4-dihydroxy-2-naphthoate biosynthesis in Natrinema hispanicum

Class: Quinol/quinone metabolism. Proteins placed by automatic annotation (unreviewed entries).

Sub-pathway: 1,4-dihydroxy-2-naphthoate from chorismate
Step 2 of 7: 2-succinyl-5-enolpyruvyl-6-hydroxy-3-cyclohexene-1-carboxylic-acid synthase (EC 2.2.1.9). Genes: menD (SAMN04488694_11313, A0A1I0H8W3)
  isochorismate + 2-oxoglutarate + H(+) = 5-enolpyruvoyl-6-hydroxy-2-succinyl-cyclohex-3-ene-1-carboxylate + CO2 [RHEA:25593]
Step 4 of 7: o-succinylbenzoate synthase (EC 4.2.1.113). Genes: menC (SAMN04488694_1139, A0A1G6MWC5)
  (1R,6R)-6-hydroxy-2-succinyl-cyclohexa-2,4-diene-1-carboxylate = 2-succinylbenzoate + H2O [RHEA:10196]
Step 6 of 7: 1,4-dihydroxy-2-naphthoyl-CoA synthase (EC 4.1.3.36). Genes: menB (SAMN04488694_11312, A0A1G6MUZ3)
  2-succinylbenzoyl-CoA + H(+) = 1,4-dihydroxy-2-naphthoyl-CoA + H2O [RHEA:26562]
